Lipid IV(A) biosynthesis in Xylophilus rhododendri

Class: Glycolipid biosynthesis. Proteins placed by automatic annotation (unreviewed entries).

Sub-pathway: lipid IV(A) from (3R)-3-hydroxytetradecanoyl-[acyl-carrier-protein] and UDP-N-acetyl-alpha-D-glucosamine
Step 1 of 6: acyl-[acyl-carrier-protein]--UDP-N-acetylglucosamine O-acyltransferase (EC 2.3.1.129). Genes: lpxA (GT347_02600, A0A857J1K6)
  a (3R)-hydroxyacyl-[ACP] + UDP-N-acetyl-alpha-D-glucosamine = a UDP-3-O-[(3R)-3-hydroxyacyl]-N-acetyl-alpha-D-glucosamine + holo-[ACP] [RHEA:67812]
Step 2 of 6: UDP-3-O-acyl-N-acetylglucosamine deacetylase (EC 3.5.1.108). Genes: lpxC (GT347_18310, A0A857J9P0)
  a UDP-3-O-[(3R)-3-hydroxyacyl]-N-acetyl-alpha-D-glucosamine + H2O = a UDP-3-O-[(3R)-3-hydroxyacyl]-alpha-D-glucosamine + acetate [RHEA:67816]
Step 4 of 6: UDP-2,3-diacylglucosamine diphosphatase (EC 3.6.1.54). Genes: lpxH (GT347_01415, A0A857JDU0)
  UDP-2-N,3-O-bis[(3R)-3-hydroxytetradecanoyl]-alpha-D-glucosamine + H2O = 2-N,3-O-bis[(3R)-3-hydroxytetradecanoyl]-alpha-D-glucosaminyl 1-phosphate + UMP + 2 H(+) [RHEA:25213]
Step 6 of 6: tetraacyldisaccharide 4'-kinase (EC 2.7.1.130). Genes: lpxK (GT347_04240, A0A857J0Y5)
  a lipid A disaccharide + ATP = a lipid IVA + ADP + H(+) [RHEA:67840]
